S-adenosyl-L-methionine biosynthesis in Egibacter rhizosphaerae

Class: Amino-acid biosynthesis. Proteins placed by automatic annotation (unreviewed entries).

Sub-pathway: S-adenosyl-L-methionine from L-methionine
Step 1 of 1: methionine adenosyltransferase (EC 2.5.1.6). Genes: metK (ER308_19540, A0A411YK07), metK (ER308_18530, A0A411YLN7)
  L-methionine + ATP + H2O = S-adenosyl-L-methionine + phosphate + diphosphate [RHEA:21080]
